Organism: Pseudozobellia thermophila. Proteins placed by automatic annotation (unreviewed entries).

Sub-pathway: D-glyceraldehyde 3-phosphate and beta-D-fructose 6-phosphate from D-ribose 5-phosphate and D-xylulose 5-phosphate (non-oxidative stage)
Step 2 of 3: transaldolase (EC 2.2.1.2). Genes: tal (SAMN04488513_102312, A0A1M6F6J1)
  D-sedoheptulose 7-phosphate + D-glyceraldehyde 3-phosphate = D-erythrose 4-phosphate + beta-D-fructose 6-phosphate [RHEA:17053]

Sub-pathway: D-ribulose 5-phosphate from D-glucose 6-phosphate (oxidative stage)
Step 1 of 3: glucose-6-phosphate dehydrogenase (NADP(+)) (EC 1.1.1.49); glucose-6-phosphate dehydrogenase [NAD(P)(+)] (EC 1.1.1.363). Genes: zwf (SAMN04488513_102426, A0A1M6FGV8)
  D-glucose 6-phosphate + NADP(+) = 6-phospho-D-glucono-1,5-lactone + NADPH + H(+) [RHEA:15841]
Step 2 of 3: 6-phosphogluconolactonase (EC 3.1.1.31). Genes: pgl (SAMN04488513_102425, A0A1M6FGR5)
  6-phospho-D-glucono-1,5-lactone + H2O = 6-phospho-D-gluconate + H(+) [RHEA:12556]
Step 3 of 3: phosphogluconate dehydrogenase (NADP(+)-dependent, decarboxylating) (EC 1.1.1.44). Genes: SAMN04488513_102427 (A0A1M6FGQ5)
  6-phospho-D-gluconate + NADP(+) = D-ribulose 5-phosphate + CO2 + NADPH [RHEA:10116]

Pathway: pentose phosphate pathway (carbohydrate degradation) in Pseudozobellia thermophila.
